Organism: Asparagus officinalis. Proteins placed by automatic annotation (unreviewed entries).

Sub-pathway: malonyl-CoA from acetyl-CoA
Step 1 of 1: biotin carboxylase (EC 6.3.4.14). Genes: A4U43_C06F1810 (A0A5P1EM47)
  N(6)-biotinyl-L-lysyl-[protein] + hydrogencarbonate + ATP = N(6)-carboxybiotinyl-L-lysyl-[protein] + ADP + phosphate + H(+) [RHEA:13501]
Step 1 of 1: biotin carboxylase (EC 6.3.4.14); acetyl-CoA carboxylase (EC 6.4.1.2). Genes: A4U43_C07F26320 (A0A5P1EF47)
  N(6)-biotinyl-L-lysyl-[protein] + hydrogencarbonate + ATP = N(6)-carboxybiotinyl-L-lysyl-[protein] + ADP + phosphate + H(+) [RHEA:13501]
  hydrogencarbonate + acetyl-CoA + ATP = malonyl-CoA + ADP + phosphate + H(+) [RHEA:11308]
Step 1 of 1: acetyl-CoA carboxytransferase (EC 2.1.3.15). Genes: A4U43_C07F450 (A0A5P1EBF1), A4U43_C07F22090 (A0A5P1EHC5)
  N(6)-carboxybiotinyl-L-lysyl-[protein] + acetyl-CoA = N(6)-biotinyl-L-lysyl-[protein] + malonyl-CoA [RHEA:54728]

Pathway: malonyl-CoA biosynthesis (lipid metabolism) in Asparagus officinalis.
